superpathway of pyrimidine deoxyribonucleotides de novo biosynthesis (E. coli)

Organism: Zea mays B97
Source: MaizeGDB_E2P2_B97 E2P2 pathway table (computationally predicted pathway/genome database)

Identifier: PWY0-166
Pathway class: Pyrimidine Deoxyribonucleotide De Novo Biosynthesis
Sub-pathways: pyrimidine deoxyribonucleotides de novo biosynthesis II; pyrimidine deoxyribonucleotides de novo biosynthesis I
Evidence in the reference record: experimental

Summary (from the reference record of this pathway):
General background: The de novo biosynthesis of pyrimidine deoxyribonucleotides concerns the conversion and interconversion of the pyrimidine ribonucleotides, i.e. UDP and CDP (compare pyrimidine ribonucleotides interconversion) to their various deoxy derivatives. Pyrimidine deoxyribonucleotides are building stones of the DNA and are involved in many other cellular processes considered of vital importance for plant growth and development [PMID 16669783] [PMID 14977572]. About the pathway: Many of the enzymes involved in this pathway have not yet been characterized in Arabidopsis thaliana or in other plants in general. Insofar the pathway as a whole is not fully supported by the scientific literature. Some of the enzymes such as nucleoside-diphosphate kinases (NDK's) contributing to the depicted pathway may overlap functionally with other similar pathways. The AtNDK-2 participating in the modification of pyrimidine and purine nucleotides [PMID 12506203] [PMID 15465053] has been identified and characterized in Arabidopsis thaliana, however, the full biochemical scope in terms of suitable substrates and involvement in other biosyntheses still awaits further research. It has already been shown that NDK's influence phytochrome mediated growth and developmental processes [PMID 15561724], interact with mitogen-activated protein kinases (MAPKs) to mitigate environmental stress caused by reactive oxygen species (ROS) [PMID 12506203] and are involved in auxin-regulated processes [PMID 15927941]. The bi-functional dihydrofolat reductase (DHFR)/thymidylate synthase (TS) involved in the interconversion of dUMP and dTMP pyrimidines has been identified in Arabidopsis however its biochemically characterization remains to be carried out [PMID 8374616]. One of the enzymes committed to catalyze the first steps in this pathway, the interconversion of pyrimidines such as UDP and CDP to their deoxygenated form, i.e. ribonucleotide reductase (RNR - EC 1.17.4.1) has been found to form a heterodimer consisting of two R1 (large subunit) and two R2 (small subunit) components. The large subunit of RNR is encoded by a single gene in Arabidopsis [PMID 7821432] whereas the small subunit of RNR is encoded by a small gene family of three genes [PMID 16399800]. Both subunits have been isolated and characterized [PMID 17346262] and their molecular function to express ribonucleotide reductase activity demonstrated as a protein complex [PMID 10542051].

Reaction steps:
[pyrimidine deoxyribonucleotides de novo biosynthesis II]
1. formate + CTP + H+ => dCTP + CO2 + H2O (EC 1.1.98.6; RXN0-723)
   no enzyme is linked to this step in the database
2. H+ + H2O + dCTP => ammonium + dUTP (EC 3.5.4.13; DCTP-DEAM-RXN)
   no enzyme is linked to this step in the database
3. formate + UTP + H+ => dUTP + CO2 + H2O (EC 1.1.98.6; RXN0-724)
   no enzyme is linked to this step in the database
4. dUTP + H2O => H+ + dUMP + diphosphate (EC 3.6.1.23, 3.6.1.9; DUTP-PYROP-RXN)
   enzyme: dUTP diphosphatase, encoded by Zm00018ab054650
   follows step 2
5. a 5,10-methylenetetrahydrofolate + dUMP => dTMP + a 7,8-dihydrofolate (EC 2.1.1.45; THYMIDYLATESYN-RXN)
   enzyme: thymidylate synthase, encoded by Zm00018ab028610, Zm00018ab115700, Zm00018ab175470, Zm00018ab186400
6. ATP + dTMP => ADP + dTDP (EC 2.7.4.12, 2.7.4.13, 2.7.4.9; DTMPKI-RXN)
   no enzyme is linked to this step in the database
7. ATP + dTDP => ADP + dTTP (EC 2.7.4.6; DTDPKIN-RXN)
   enzyme: nucleoside-diphosphate kinase, encoded by Zm00018ab024910, Zm00018ab189370, Zm00018ab311950, Zm00018ab337590, Zm00018ab362490, Zm00018ab429620, Zm00018ab441820
8. CDP + a reduced NrdH glutaredoxin-like protein => dCDP + an oxidized NrdH glutaredoxin-like protein + H2O (EC 1.17.4.1; RIBONUCLEOSIDE-DIP-REDUCTII-RXN)
   no enzyme is linked to this step in the database
   follows step 12
9. UDP + a reduced NrdH glutaredoxin-like protein => dUDP + an oxidized NrdH glutaredoxin-like protein + H2O (EC 1.17.4.1; RXN0-722)
   no enzyme is linked to this step in the database
[pyrimidine deoxyribonucleotides de novo biosynthesis I]
10. UDP + a reduced thioredoxin => dUDP + an oxidized thioredoxin + H2O (EC 1.17.4.1; UDPREDUCT-RXN)
   enzyme: ribonucleoside-diphosphate reductase, encoded by Zm00018ab080620, Zm00018ab284950, Zm00018ab294390, Zm00018ab393380, Zm00018ab397830, Zm00018ab434080
11. ATP + dUDP => ADP + dUTP (EC 2.7.4.6; DUDPKIN-RXN)
   no enzyme is linked to this step in the database
12. H2O + CTP => H+ + phosphate + CDP (EC 3.6.1.15; RXN-12195)
   enzyme: nucleoside-triphosphate phosphatase, encoded by Zm00018ab002600, Zm00018ab043390, Zm00018ab186830, Zm00018ab410290
13. CDP + a reduced thioredoxin => dCDP + an oxidized thioredoxin + H2O (EC 1.17.4.1; CDPREDUCT-RXN)
   no enzyme is linked to this step in the database
14. ATP + dCDP => ADP + dCTP (EC 2.7.4.6; DCDPKIN-RXN)
   enzyme: nucleoside-diphosphate kinase, encoded by Zm00018ab024910, Zm00018ab189370, Zm00018ab311950, Zm00018ab337590, Zm00018ab362490, Zm00018ab429620, Zm00018ab441820

Genes (22): Zm00018ab054650, Zm00018ab028610, Zm00018ab115700, Zm00018ab175470, Zm00018ab186400, Zm00018ab024910, Zm00018ab189370, Zm00018ab311950, Zm00018ab337590, Zm00018ab362490, Zm00018ab429620, Zm00018ab441820, Zm00018ab080620, Zm00018ab284950, Zm00018ab294390, Zm00018ab393380, Zm00018ab397830, Zm00018ab434080, Zm00018ab002600, Zm00018ab043390, Zm00018ab186830, Zm00018ab410290
